One subsystem of EMBL GEMs Bartonella taylorii 8TBB, a genome-scale metabolic model of Bartonella taylorii 8TBB: 15 reactions and 12 genes.
The model file names no subsystems; reactions are grouped by the subsystem or pathway that their identifiers have in BiGG, VMH, KEGG or MetaCyc, so a group may be only a fragment of its pathway.

1. Enolase, EC 4.2.1.11
   D-Glycerate 2-phosphate <-> H2O + Phosphoenolpyruvate  (cytosol)
   Genes: WP_004860209.1

2. Pyruvate kinase, EC 2.7.1.40
   ADP + H+ + Phosphoenolpyruvate -> ATP + Pyruvate  (cytosol)
   Genes: WP_004857764.1 or WP_004860276.1

3. L-lactate dehydrogenase, EC 1.1.1.27
   L-Lactate + NAD+ <-> H+ + NADH + Pyruvate  (cytosol)

4. Fructose-bisphosphatase, EC 3.1.3.11
   D-Fructose 1,6-bisphosphate + H2O -> D-Fructose 6-phosphate + Phosphate  (cytosol)
   Genes: WP_004859070.1

5. Glucose-6-phosphate isomerase, EC 5.3.1.9
   D-Glucose 6-phosphate <-> D-Fructose 6-phosphate  (cytosol)
   Genes: WP_004858384.1

6. Glycine-cleavage complex, EC 1.8.1.4
   NAD+ + Dihydrolipolprotein -> H+ + NADH + Lipoylprotein  (cytosol)

7. Phosphoglycerate mutase, EC 5.4.2.12
   D-Glycerate 2-phosphate <-> 3-Phospho-D-glycerate  (cytosol)
   Genes: WP_004859579.1 or WP_004859727.1

8. Phosphoglycerate kinase, EC 2.7.2.3
   3-Phospho-D-glycerate + ATP <-> 3-Phospho-D-glyceroyl phosphate + ADP  (cytosol)
   Genes: WP_040296850.1

9. Glyceraldehyde-3-phosphate dehydrogenase, EC 1.2.1.59
   Glyceraldehyde 3-phosphate + NAD+ + Phosphate <-> 3-Phospho-D-glyceroyl phosphate + H+ + NADH  (cytosol)
   Genes: WP_004857756.1

10. Triose-phosphate isomerase, EC 5.3.1.1
   Dihydroxyacetone phosphate <-> Glyceraldehyde 3-phosphate  (cytosol)
   Genes: WP_004860219.1 or WP_040296850.1

11. Glucose-1-phosphatase, EC 3.1.3.10
   D-Glucose 1-phosphate + H2O -> D-Glucose + Phosphate  (cytosol)

12. Hexokinase (D-glucose:ATP), EC 2.7.1.2
   ATP + D-Glucose -> ADP + D-Glucose 6-phosphate + H+  (cytosol)

13. Glycogen phosphorylase
   Glycogen + Phosphate -> D-Glucose 1-phosphate  (cytosol)

14. Glucose-1-phosphate adenylyltransferase, EC 2.7.7.27
   ATP + D-Glucose 1-phosphate + H+ -> ADPglucose + Diphosphate  (cytosol)
   Genes: WP_004858531.1

15. Glycogen synthase (ADPGlc), EC 2.4.1.21
   ADPglucose -> ADP + Glycogen + H+  (cytosol)
   Genes: WP_004859585.1

Genes: WP_004860209.1, WP_004859070.1, WP_004857756.1, WP_004859585.1, WP_004858531.1, WP_004858384.1, WP_040296850.1, WP_004859579.1, WP_004859727.1, WP_004857764.1, WP_004860276.1, WP_004860219.1

Subsystem: Glycolysis / Gluconeogenesis